Complex: Predicted complex APOOL-COA3-DNAJC19-NUMBL and others
Organism: Homo sapiens
Complex Portal accession: CPX-25260

Components:
- SLC1A1 (Excitatory amino acid transporter 3, UniProt P43005)
- SLC1A4 (Neutral amino acid transporter A, UniProt P43007)
- APOOL (MICOS complex subunit MIC27, UniProt Q6UXV4)
- DNAJC19 (Mitochondrial import inner membrane translocase subunit TIM14, UniProt Q96DA6)
- TVP23C (Golgi apparatus membrane protein TVP23 homolog C, UniProt Q96ET8)
- SLC25A21 (Mitochondrial 2-oxodicarboxylate carrier, UniProt Q9BQT8)
- COA3 (Cytochrome c oxidase assembly factor 3 homolog, mitochondrial, UniProt Q9Y2R0)
- NUMBL (Numb-like protein, UniProt Q9Y6R0)

hu.MAP: huMAP3_03035.1
Evidence: machine learning method evidence used in automatic assertion (ECO:0008004)